One subsystem of EMBL GEMs Desulfovibrio vulgaris str Miyazaki F, a genome-scale metabolic model of Desulfovibrio vulgaris str Miyazaki F: 9 reactions and 8 genes.
The model file names no subsystems; reactions are grouped by the subsystem or pathway that their identifiers have in BiGG, VMH, KEGG or MetaCyc, so a group may be only a fragment of its pathway.

- Chorismate + H+ + IMP + Phosphoenolpyruvate => CO2 + 2 Phosphate + Pyruvate + Futalosine in the cytosol. Futalosine synthase, encoded by WP_012612331.1.
- H2O + Futalosine => Hypoxanthine + De-hypoxanthine futalosine in the cytosol. Futalosine hydrolase (EC 3.2.2.26), encoded by WP_015946121.1.
- 2 S-Adenosyl-L-methionine + 2 Flavodoxin reduced + De-hypoxanthine futalosine => 2 5'-Deoxyadenosine + 2 Flavodoxin semi oxidized + 2 L-Methionine + Cyclic de-hypoxanthine futalosine in the cytosol. Dehypoxanthinylfutalosine cyclase, encoded by WP_012612329.1 or WP_041728200.1.
- Cyclic de-hypoxanthine futalosine => 1,4-Dihydroxy-2-naphthoate + D-Glyceraldehyde in the cytosol. 1,4-dihydroxy-6-naphthoate synthase, encoded by WP_012612328.1.
- 4-Amino-5-hydroxymethyl-2-methylpyrimidine + CTP => 4-Amino-2-methyl-5-phosphomethylpyrimidine + CDP + H+ in the cytosol. Hydroxymethylpyrimidine kinase (CTP), encoded by WP_012612507.1.
- 4-Amino-5-hydroxymethyl-2-methylpyrimidine + UTP => 4-Amino-2-methyl-5-phosphomethylpyrimidine + H+ + UDP in the cytosol. Hydroxymethylpyrimidine kinase (UTP), encoded by WP_012612507.1.
- 4-Amino-5-hydroxymethyl-2-methylpyrimidine + GTP => 4-Amino-2-methyl-5-phosphomethylpyrimidine + GDP + H+ in the cytosol. Hydroxymethylpyrimidine kinase (GTP), encoded by WP_012612507.1.
- 2-C-methyl-D-erythritol 2,4-cyclodiphosphate + H+ + Ferredoxin (reduced form 4:2) => 1-hydroxy-2-methyl-2-(E)-butenyl 4-diphosphate + H2O + Ferredoxin (oxidized form 4:2) in the cytosol. 2C-methyl-D-erythritol 2,4 cyclodiphosphate dehydratase, encoded by WP_012611277.1.
- D-4'-Phosphopantothenate + CTP + L-Cysteine => N-((R)-4-Phosphopantothenoyl)-L-cysteine + CDP + H+ + Phosphate in the cytosol. Phosphopantothenate-cysteine ligase (EC 6.3.2.5), encoded by WP_012613167.1.

Subsystem: Vitamins and Cofactor Biosynthesis